Butanoate metabolism in Lactobacillus apinorum Fhon13
Subsystem of EMBL GEMs Lactobacillus apinorum Fhon13, a genome-scale metabolic model of Lactobacillus apinorum Fhon13. It holds 5 reactions and 2 genes.
The model file names no subsystems; reactions are grouped by the subsystem or pathway that their identifiers have in BiGG, VMH, KEGG or MetaCyc, so a group may be only a fragment of its pathway.

reaction | equation | compartment | EC | gene rule | PMID
ACTD: Acetoin dehydrogenase | NAD+ + R Acetoin -> H+ + NADH + Diacetyl | cytosol | 1.1.1.303 | WP_053949461.1 | -
ACTDa: Acetoin dehydrogenase | NADP+ + R Acetoin -> H+ + NADPH + Diacetyl | cytosol | - | WP_053949461.1 | -
BUTKr: Butyrate kinase | ATP + Butyrate (n-C4:0) -> ADP + Butanoyl phosphate | cytosol | 2.7.2.7 | - | -
PBUTT: Phosphate butyryltransferase | Butanoyl-CoA + Phosphate <-> CoA + Butanoyl phosphate | cytosol | 2.3.1.19 | WP_053949778.1 | -
HCO3E: HCO3 equilibration reaction | CO2 + H2O <-> H+ + Bicarbonate | cytosol | 4.2.1.1 | none (spontaneous) | -